Pathway: Prodigiosin biosynthesis - Pseudomonas protegens Pf-5
KEGG pathway pfl00333
Organism: Pseudomonas protegens Pf-5 (Prokaryotes > Bacteria > other Gammaproteobacteria > Pseudomonas)
Projected from a reference pathway through KEGG orthologs, so not all of it need apply to this organism.
Class: Metabolism > Biosynthesis of other secondary metabolites

Prodiginines are red-pigmented natural antibiotics that are produced as secondary metabolites and have received renewed attention because of potential clinical interests. In Serratia sp. or actinomycetes such as Streptomyces coelicolor, the tripyrrole molecules of prodigiosin and undecylprodigiosin are formed by the condensation of 4-methoxy-2,2'-bipyrrole-5-carbaldehyde and either 2-methyl-3-n-amyl-pyrrole or 2-undecylpyrrole. The Serratia pig gene cluster and the Streptomyces red gene cluster responsible for these biosynthesis pathways have been identified.

## Reactions
L-Proline => L-Prolyl-[pcp]. L-Proline + Peptidyl-carrier protein + ATP <=> L-Prolyl-[pcp] + AMP + Diphosphate (R06746, EC 6.2.1.53). Catalysed by L-proline---[L-prolyl-carrier protein] ligase: pltF (PFL_2792).
L-Prolyl-[pcp] => Pyrrole-2-carbonyl-[pcp]. L-Prolyl-[pcp] + 2 Electron-transferring flavoprotein <=> Pyrrole-2-carbonyl-[pcp] + 2 Reduced electron-transferring flavoprotein (R06747, EC 1.3.8.14). Catalysed by L-prolyl-PCP dehydrogenase: pltE (PFL_2791).
Malonyl-CoA => Dodecanoyl-[acyl-carrier protein]. Malonyl-CoA + Acetyl-CoA <=> Dodecanoyl-[acyl-carrier protein] (R11671). Catalysed by 3-oxoacyl-[acyl-carrier protein] reductase: PFL_0462, PFL_4842, PFL_2940, PFL_3647, fabG (PFL_1796), PFL_0705, PFL_0252, PFL_3223, PFL_1364, PFL_1850, PFL_1365; enoyl-[acyl-carrier protein] reductase I: fabI (PFL_3306); [acyl-carrier-protein] S-malonyltransferase: fabD (PFL_1795).
